Threonine and Lysine Metabolism in Lactobacillus similis DSM 23365 JCM 2765
Subsystem of EMBL GEMs Lactobacillus similis DSM 23365 JCM 2765, a genome-scale metabolic model of Lactobacillus similis DSM 23365 JCM 2765. It holds 8 reactions and 8 genes.
The model file names no subsystems; reactions are grouped by the subsystem or pathway that their identifiers have in BiGG, VMH, KEGG or MetaCyc, so a group may be only a fragment of its pathway.

1. Aspartate kinase (ASPK), EC 2.7.2.4
   L-Aspartate + ATP <-> 4-Phospho-L-aspartate + ADP  (cytosol)
   Genes: WP_054736179.1

2. Homoserine dehydrogenase (NADPH) (HSDy), EC 1.1.1.3
   L-Homoserine + NADP+ <-> L-Aspartate 4-semialdehyde + H+ + NADPH  (cytosol)
   Genes: WP_054736782.1

3. Dihydrodipicolinate synthase (DHDPS)
   L-Aspartate 4-semialdehyde + Pyruvate -> 2,3-Dihydrodipicolinate + H+ + 2 H2O  (cytosol)

4. Dihydrodipicolinate reductase (NADPH) (DHDPRy), EC 1.3.1.26
   2,3-Dihydrodipicolinate + H+ + NADPH -> NADP+ + 2,3,4,5-Tetrahydrodipicolinate  (cytosol)
   Genes: WP_054736303.1

5. Tetrahydrodipicolinate succinylase (THDPS), EC 2.3.1.117
   H2O + Succinyl-CoA + 2,3,4,5-Tetrahydrodipicolinate -> CoA + N-Succinyl-2-L-amino-6-oxoheptanedioate  (cytosol)

6. Succinyldiaminopimelate transaminase (SDPTA), EC 2.6.1.17
   2-Oxoglutarate + N-Succinyl-LL-2,6-diaminoheptanedioate <-> L-Glutamate + N-Succinyl-2-L-amino-6-oxoheptanedioate  (cytosol)
   Genes: WP_054737494.1

7. Succinyl-diaminopimelate desuccinylase (SDPDS), EC 3.5.1.18
   H2O + N-Succinyl-LL-2,6-diaminoheptanedioate -> LL-2,6-Diaminoheptanedioate + Succinate  (cytosol)
   Genes: WP_054732581.1 or WP_054732608.1 or WP_054737052.1

8. Diaminopimelate epimerase (DAPE), EC 5.1.1.7
   LL-2,6-Diaminoheptanedioate <-> Meso-2,6-Diaminoheptanedioate  (cytosol)
   Genes: WP_054736300.1